A KEGG organism pathway
Organism: Mycoplasmopsis gallopavonis (Prokaryotes > Bacteria > Mycoplasmatota > Mycoplasmopsis)
Projected from a reference pathway through KEGG orthologs, so not all of it need apply to this organism.

Reactions:
1-Acyl-sn-glycerol 3-phosphate => Phosphatidate. Phosphatidate + CoA <=> 1-Acyl-sn-glycerol 3-phosphate + Acyl-CoA (R02241, EC 2.3.1.51). Catalysed by 1-acyl-sn-glycerol-3-phosphate acyltransferase: plsC (NCTC10186_00243).
Acyl phosphate + sn-Glycerol 3-phosphate => 1-Acyl-sn-glycerol 3-phosphate. Acyl phosphate + sn-Glycerol 3-phosphate <=> 1-Acyl-sn-glycerol 3-phosphate + Orthophosphate (R12241, EC 2.3.1.275). Catalysed by acyl phosphate:glycerol-3-phosphate acyltransferase: plsY (NCTC10186_00456).
D-Glyceraldehyde <=> D-Glycerate. D-Glyceraldehyde + NAD+ + H2O <=> D-Glycerate + NADH + H+ (R01752, EC 1.2.1.3). Catalysed by aldehyde dehydrogenase (NAD+): calB (NCTC10186_00559).
Acyl-[acyl-carrier protein] => Acyl phosphate. Acyl-[acyl-carrier protein] + Orthophosphate <=> Acyl phosphate + Acyl-carrier protein (R12240, EC 2.3.1.274). Catalysed by phosphate acyltransferase: plsX (NCTC10186_00117).

The pathway described above: Glycerolipid metabolism - Mycoplasmopsis gallopavonis
KEGG pathway mgal00561
Class: Metabolism > Lipid metabolism
